Threonine biosynthesis in Lutibacter profundi LP1

Genome GCF_001543325.1 (Bacteroidota); 2 of 3 orthologous groups present.

- ThrB, Homoserine kinase (COG0083; EC 2.7.1.39): Lupro_RS01900 (WP_068205794.1, 307 aa)
  L-homoserine + ATP = O-phospho-L-homoserine + ADP + H(+)
- ThrC, Threonine synthase (COG0498; EC 4.2.3.1): Lupro_RS01895 (WP_068211350.1, 431 aa)
  O-phospho-L-homoserine + H2O = L-threonine + phosphate
Not found in this genome: SrkA (COG2334)
